One subsystem of Gemmobacter-aquarius (paromita98/RECONSTRUCTION-OF-GENOME-SCALE-METABOLIC-MODEL), a genome-scale metabolic model of Paragemmobacter aquarius: 4 reactions and 1 gene.

- Phosphate + Acetyl-CoA <=> CoA + Acetylphosphate in the cytosol. acetyl-CoA:phosphate acetyltransferase (EC 2.3.1.8), no gene assigned. KEGG R00230; MetaNetX MNXR103319.
- ATP + Acetate <=> ADP + Acetylphosphate in the cytosol. ATP:acetate phosphotransferase (EC 2.7.2.1), encoded by NZ_CP028918_1_2435660_2434566. KEGG R00315; MetaNetX MNXR95269.
- H+ + Acetyl-CoA + H4MPT => CoA + CO + 5-Methyl-H4MPT in the cytosol. carbon monoxide dehydrogenase/acetyl-CoA synthase (CODH/ACS) (EC 1.2.7.4), no gene assigned.
- H2O + 2 Oxidizedferredoxin + CO <=> 3 H+ + CO2 + 2 Reducedferredoxin in the cytosol. carbon-monoxide,water:ferredoxin oxidoreductase (EC 1.2.7.4), no gene assigned. KEGG R07157; MetaNetX MNXR110856.

Subsystem: methanogenesis from acetate